RNA polymerase - Sphingorhabdus lutea
KEGG pathway sphl03020
Organism: Sphingorhabdus lutea (Prokaryotes > Bacteria > Alphaproteobacteria > Sphingorhabdus)
Genes are placed on KEGG's reference pathway by orthology. The organism may not use every step.
Class: Genetic Information Processing > Transcription

Genes:
- LPB140_11010: DNA-directed RNA polymerase subunit beta [K03043; EC 2.7.7.6]
- LPB140_11015: DNA-directed RNA polymerase subunit beta' [K03046; EC 2.7.7.6]
- LPB140_04850: DNA-directed RNA polymerase subunit alpha [K03040; EC 2.7.7.6]
- LPB140_03280: DNA-directed RNA polymerase subunit omega [K03060; EC 2.7.7.6]
